# dihydropyrimidinase deficiency pathway

Organism: Sus scrofa
Source: Rat Genome Database Pathway Ontology annotations
Evidence codes: ISO sequence orthology

An autosomal recessive disorder resulting from alterations in pyrimidine degradation pathway due to mutations in dihydropyrimidinase gene (DPYS). DPYS catalyzes the second step in pyrimidine bases (uracil and thymine) catabolism.

Genes annotated directly: ISO from SMPDB (23):
- AK3 (adenylate kinase 3)
- CAD (carbamoyl-phosphate synthetase 2, aspartate transcarbamylase, and dihydroorotase)
- CANT1 (calcium activated nucleotidase 1)
- CDA (cytidine deaminase)
- CMPK2 (cytidine/uridine monophosphate kinase 2)
- CTPS1 (CTP synthase 1)
- DCTD (dCMP deaminase)
- DHODH (dihydroorotate dehydrogenase (quinone))
- DPYD (dihydropyrimidine dehydrogenase)
- DPYS (dihydropyrimidinase)
- DUT (deoxyuridine triphosphatase)
- GDA (guanine deaminase)
- ITPA (inosine triphosphatase)
- NME6 (NME/NM23 nucleoside diphosphate kinase 6)
- NT5C2 (5'-nucleotidase, cytosolic II)
- RRM2 (ribonucleotide reductase regulatory subunit M2)
- RRM2B (ribonucleotide reductase regulatory TP53 inducible subunit M2B)
- TK1 (thymidine kinase 1)
- TYMS (thymidylate synthetase)
- UCKL1 (uridine-cytidine kinase 1 like 1)
- UMPS (uridine monophosphate synthetase)
- UPB1 (beta-ureidopropionase 1)
- UPP2 (uridine phosphorylase 2)

Identifier: PW:0002211
Parent terms: is a inborn error of purine-pyrimidine metabolism pathway
